Reactions with no subsystem in Moraxella caprae DSM 19149
Subsystem of EMBL GEMs Moraxella caprae DSM 19149, a genome-scale metabolic model of Moraxella caprae DSM 19149. It holds 11 reactions and 7 genes.

1. CYSS2, EC 2.5.1.47
   O-Acetyl-L-serine + Thiosulfate => Acetate + S-Sulfo-L-cysteine  (cytosol)
   Genes: WP_051226052.1

2. SCYSSL (SCYSSL_1)
   2 Reduced glutathione + S-Sulfo-L-cysteine <=> L-Cysteine + Oxidized glutathione + H+ + Sulfite  (cytosol)

3. Biomass reaction (Growth)
   0.000215957 10-Formyltetrahydrofolate + 0.497466 L-Alanine + 0.000215957 S-Adenosyl-L-methionine + 0.286451 L-Arginine + 0.233442 L-Asparagine + 0.233442 L-Aspartate + 52.4155 ATP + 0.00504062 Calcium + 0.00504062 Chloride + 0.000557809 CoA + 9.68419e-05 Co2+ + 0.129292 CTP + 0.000686609 Cu2+ + 0.0886878 L-Cysteine + 0.0253397 DATP + 0.0261638 DCTP + 0.0261638 DGTP + 0.0253397 DTTP + 0.000215957 FAD + 0.00650293 Fe2+ + 0.00756142 Fe3+ + 0.254849 L-Glutamine + 0.254849 L-Glutamate + 0.59329 Glycine + 0.208303 GTP + 47.0666 H2O + 0.0917461 L-Histidine + 0.281354 L-Isoleucine + 0.189029 Potassium + 0.436303 L-Leucine + 0.332324 L-Lysine + 0.148832 L-Methionine + 0.00840103 Magnesium + 0.000215957 5,10-Methylenetetrahydrofolate + 0.000669178 Mn2+ + 9.68419e-05 Menaquinol 8 + 0.00177318 NAD+ + 0.000432883 NADP+ + 0.179414 L-Phenylalanine + 0.214074 L-Proline + 0.000215957 Pyridoxal 5'-phosphate + 0.000215957 Riboflavin + 0.208977 L-Serine + 0.004201 Sulfate + 0.000215957 5,6,7,8-Tetrahydrofolate + 0.000215957 Thiamine diphosphate + 0.245675 L-Threonine + 0.0550478 L-Tryptophan + 0.133541 L-Tyrosine + 0.0968419 Undecaprenyl-diphospho-N-acetylmuramoyl-(N-acetylglucosamine)-L-ala-D-glu-meso-2,6-diaminopimeloyl-D-ala-D-ala + 0.139553 UTP + 0.409798 L-Valine + 0.000330231 Zinc => 52.2462 ADP + 52.2462 H+ + 52.242 Phosphate + 0.749462 Diphosphate  (cytosol)

4. Glutaredoxin reductase (GRXR), EC 1.8.4.2
   Glutaredoxin (oxidized) + 2 Reduced glutathione => Glutaredoxin (reduced) + Oxidized glutathione  (cytosol)
   Genes: WP_029103670.1 or WP_029103996.1

5. Glutathione peroxidase (GTHPe_1)
   Oxidized glutathione + 2 H2O <=> 2 Reduced glutathione + Hydrogen peroxide  (extracellular space)
   Genes: WP_029102880.1

6. 3-ketoacyl-CoA thiolase (KAT2), EC 2.3.1.9
   3-Oxohexanoyl-CoA + CoA => Acetyl-CoA + Butanoyl-CoA  (cytosol)
   Genes: WP_029102383.1 or WP_029102830.1 or WP_029103092.1

7. 3-ketoacyl-CoA thiolase (KAT3), EC 2.3.1.9
   3-Oxooctanoyl-CoA + CoA => Acetyl-CoA + Hexanoyl-CoA (n-C6:0CoA)  (cytosol)
   Genes: WP_029102383.1 or WP_029102830.1

8. 3-ketoacyl-CoA thiolase (KAT4), EC 2.3.1.9
   3-Oxodecanoyl-CoA + CoA => Acetyl-CoA + Octanoyl-CoA (n-C8:0CoA)  (cytosol)
   Genes: WP_029102383.1 or WP_029102830.1

9. 3-ketoacyl-CoA thiolase (KAT5), EC 2.3.1.9
   3-Oxododecanoyl-CoA + CoA => Acetyl-CoA + Decanoyl-CoA (n-C10:0CoA)  (cytosol)
   Genes: WP_029102383.1 or WP_029102830.1

10. 3-ketoacyl-CoA thiolase (KAT6), EC 2.3.1.9
   3-Oxotetradecanoyl-CoA + CoA => Acetyl-CoA + Dodecanoyl-CoA (n-C12:0CoA)  (cytosol)
   Genes: WP_029102383.1 or WP_029102830.1

11. 3-ketoacyl-CoA thiolase (KAT7), EC 2.3.1.9
   3-Oxohexadecanoyl-CoA + CoA => Acetyl-CoA + Tetradecanoyl-CoA (n-C14:0CoA)  (cytosol)
   Genes: WP_029102383.1 or WP_029102830.1